Selenocysteinyl-tRNA(Sec) biosynthesis in Thermomonas brevis

Class: Aminoacyl-tRNA biosynthesis. Proteins placed by automatic annotation (unreviewed entries).

Sub-pathway: L-seryl-tRNA(Sec) from L-serine and tRNA(Sec)
Step 1 of 1: serine--tRNA ligase (EC 6.1.1.11). Genes: serS (H9L17_01490, A0A7G9QU51)
  tRNA(Sec) + L-serine + ATP = L-seryl-tRNA(Sec) + AMP + diphosphate + H(+) [RHEA:42580]
  tRNA(Ser) + L-serine + ATP = L-seryl-tRNA(Ser) + AMP + diphosphate + H(+) [RHEA:12292]
